Glycerol degradation via glycerol kinase pathway in Peptoniphilus faecalis

Class: Polyol metabolism. Proteins placed by automatic annotation (unreviewed entries).

Other members. Genes: glpK (HKO22_10010, A0ACD6AZM8)
